A KEGG organism pathway
Organism: Aptenodytes forsteri (emperor penguin) (Eukaryotes > Animals > Birds > other Neoaves)
The steps and any description are KEGG's general ones. This genome's genes are matched to them by orthology.
Only part of this genome's gene assignments is listed here.

Interactions and regulation (reference wiring, genes placed by orthology)
Key: -> activation, -| inhibition, => induced expression, =| repressed expression, --- binding, -+- dissociation, ..> indirect effect, -/- lost interaction, ... state change.
NCBP1 --- NCBP2/103901508 [NCBP2]; UPF1
NUDT21 --- CPSF6
CLP1 --- PCF11
the complex of FIP1L1/103894131 [FIP1L1] + CPSF3 + CPSF2 + CPSF4L/CPSF4 --- the complex of WDR33 + WDR82 + PPP1CB/PPP1CC + SSU72
SYMPK --- the complex of CSTF1 + CSTF2 + CSTF3
MSI2/DAZAP1/MSI1 --- PABPC1/PABPC1L/PABPC4
ETF1 --- the complex of UPF1 + UPF2 + UPF3B/UPF3A
the complex of UPF1 + UPF2 + UPF3B/UPF3A --- GSPT1
GSPT1 --- PABPC1/PABPC1L/PABPC4
SMG1 --- PPP2CB group (PPP2CB, PPP2CA, PPP2R2A, PPP2R2C, PPP2R2D, PPP2R2B, PPP2R3B, PPP2R3A, PPP2R3C, PPP2R5D, PPP2R5E, PPP2R5A, PPP2R5C); SMG7
SMG1 -> UPF1 (phosphorylation, binding/association)
SMG7 --- SMG5; UPF1
SMG5 --- UPF1
PPP2CB group --- SMG5; SMG6
SMG6 --- UPF1
HBS1L --- PELO

Genes
RNMT (103902962): mRNA (guanine-N7-)-methyltransferase [K00565; EC 2.1.1.56]
ETF1 (103893902): peptide chain release factor subunit 1 [K03265]
GSPT1 (103900862): peptide chain release factor subunit 3 [K03267]
PPP2R2A (103893799): serine/threonine-protein phosphatase 2A 55 kDa regulatory subunit B alpha isoform isoform X2 [K04354]
PPP2R2C (103894387): protein phosphatase 2, regulatory subunit B, gamma isoform X1 [K04354]
PPP2R2D (103897796): serine/threonine-protein phosphatase 2A 55 kDa regulatory subunit B delta isoform [K04354]
PPP2R2B (103904468): serine/threonine-protein phosphatase 2A 55 kDa regulatory subunit B beta isoform [K04354]
PPP2CB (103898511): serine/threonine-protein phosphatase 2A catalytic subunit beta isoform [K04382; EC 3.1.3.16]
PPP2CA (103904583): serine/threonine-protein phosphatase 2A catalytic subunit alpha isoform [K04382; EC 3.1.3.16]
SYMPK (103898564): symplekin [K06100]
PPP1CB (103902648): LOW QUALITY PROTEIN: serine/threonine-protein phosphatase PP1-beta catalytic subunit [K06269; EC 3.1.3.16]
PPP1CC (103902776): serine/threonine-protein phosphatase PP1-gamma catalytic subunit [K06269; EC 3.1.3.16]
PELO (103893411): protein pelota [K06965]
SMG1 (103900906): serine/threonine-protein kinase SMG1 [K08873; EC 2.7.11.1]
SMG6 (103897969): protein SMG6 [K11124; EC 3.1.-.-]
SMG5 (103902364): protein SMG5 [K11125]
PPP2R3B (103900634): serine/threonine-protein phosphatase 2A regulatory subunit B'' subunit beta isoform X1 [K11583]
PPP2R3A (103903699): serine/threonine-protein phosphatase 2A regulatory subunit B'' subunit alpha isoform X1 [K11583]
PPP2R3C (103908069): serine/threonine-protein phosphatase 2A regulatory subunit B'' subunit gamma isoform X1 [K11583]
PPP2R5D (103893479): serine/threonine-protein phosphatase 2A 56 kDa regulatory subunit delta isoform [K11584]
PPP2R5E (103894063): serine/threonine-protein phosphatase 2A 56 kDa regulatory subunit epsilon isoform isoform X3 [K11584]
PPP2R5A (103899174): serine/threonine-protein phosphatase 2A 56 kDa regulatory subunit alpha isoform [K11584]
PPP2R5C (103900212): serine/threonine-protein phosphatase 2A 56 kDa regulatory subunit gamma isoform isoform X1 [K11584]
RBM8A (103893186): RNA-binding protein 8A [K12876]
MAGOH (103905639): protein mago nashi [K12877]
NCBP1 (103903794): nuclear cap-binding protein subunit 1 [K12882]
103901508: nuclear cap-binding protein subunit 2 [K12883]
NCBP2 (103905866): nuclear cap-binding protein subunit 2 [K12883]
EIF4A3 (103895263): ATP-dependent RNA helicase [K13025; EC 5.6.2.7]
PNN (103900248): pinin [K13114]
PABPC1 (103897164): polyadenylate-binding protein [K13126]
PABPC1L (103901346): polyadenylate-binding protein [K13126]
PABPC4 (103903566): polyadenylate-binding protein [K13126]
SRRM1 (103896433): serine/arginine repetitive matrix protein 1 [K13171]
RNGTT (103901123): mRNA-capping enzyme [K13917; EC 2.7.7.50, 3.6.1.74]
NXT2 (103895630): NTF2-related export protein 1/2 [K14285]
CASC3 (103893448): protein CASC3 [K14323]
SAP18 (103898965): histone deacetylase complex subunit SAP18 [K14324]
RNPS1 (103897173): RNA-binding protein with serine-rich domain 1 [K14325]
UPF1 (103899366): regulator of nonsense transcripts 1 [K14326; EC 5.6.2.5, 5.6.2.3]
UPF2 (103904124): regulator of nonsense transcripts 2 [K14327]
UPF3B (103895694): regulator of nonsense transcripts 3 [K14328]
UPF3A (103896269): regulator of nonsense transcripts 3 [K14328]
PAPOLA (103900195): poly(A) polymerase [K14376; EC 2.7.7.19]
PAPOLG (103901632): poly(A) polymerase [K14376; EC 2.7.7.19]
PABPN1L (103893839): polyadenylate-binding protein 2 [K14396]
NUDT21 (103896846): cleavage and polyadenylation specificity factor subunit 5 [K14397]
CPSF6 (103893942): cleavage and polyadenylation specificity factor subunit 6/7 [K14398]
CLP1 (103908511): polyribonucleotide 5'-hydroxyl-kinase [K14399; EC 2.7.1.78]
PCF11 (103900610): pre-mRNA cleavage complex 2 protein Pcf11 [K14400]
CPSF2 (103900166): cleavage and polyadenylation specificity factor subunit 2 [K14402]
CPSF3 (103895887): cleavage and polyadenylation specificity factor subunit 3 [K14403; EC 3.1.27.-]
CPSF4L (103902460): cleavage and polyadenylation specificity factor subunit 4 [K14404]
CPSF4 (103905006): cleavage and polyadenylation specificity factor subunit 4 [K14404]
103894131: pre-mRNA 3'-end-processing factor FIP1 [K14405]
FIP1L1 (103897443): pre-mRNA 3'-end-processing factor FIP1 [K14405]
CSTF1 (103894634): cleavage stimulation factor subunit 1 [K14406]
CSTF2 (103901287): cleavage stimulation factor subunit 2 [K14407]
CSTF3 (103906854): cleavage stimulation factor subunit 3 [K14408]
SMG7 (103896074): protein SMG7 [K14409]
MSI2 (103898056): RNA-binding protein Musashi [K14411]
DAZAP1 (103899404): RNA-binding protein Musashi [K14411]
MSI1 (103905773): RNA-binding protein Musashi [K14411]
HBS1L (103900808): elongation factor 1 alpha-like protein [K14416]
WDR82 (103895182): WD repeat-containing protein 82 [K14962]
WDR33 (103903149): polyadenylation factor subunit 2 [K15542]
SSU72 (103894778): RNA polymerase II subunit A C-terminal domain phosphatase SSU72 [K15544; EC 3.1.3.16]
103907424: ATP-dependent RNA helicase DDX19/DBP5 [K18655; EC 5.6.2.7]
GLE1 (103905359): nucleoporin GLE1 [K18723]
TARDBP (103907455): TAR DNA-binding protein 43 [K23600]

The pathway described above: mRNA surveillance pathway - Aptenodytes forsteri (emperor penguin)
KEGG pathway afor03015
Class: Genetic Information Processing > Translation

The mRNA surveillance pathway is a quality control mechanism that detects and degrades abnormal mRNAs. These pathways include nonsense-mediated mRNA decay (NMD), nonstop mRNA decay (NSD), and no-go decay (NGD). NMD is a mechanism that eliminates mRNAs containing premature translation-termination codons (PTCs). In vertebrates, PTCs trigger efficient NMD when located upstream of an exon junction complex (EJC). Upf3, together with Upf1 and Upf2, may signal the presence of the PTC to the 5'end of the transcript, resulting in decapping and rapid exonucleolytic digestion of the mRNA. In the NSD pathway, which targets mRNAs lacking termination codons, the ribosome is believed to translate through the 3' untranslated region and stall at the end of the poly(A) tail. NSD involves an eRF3-like protein, Ski7p, which is hypothesized to bind the empty A site of the ribosome and recruit the exosome to degrade the mRNA from the 3' end. NGD targets mRNAs with stalls in translation elongation for endonucleolytic cleavage in a process involving the Dom34 and Hbs1 proteins.
